Organism: Cucumis sativus
Source: MapMan bin assignment (MapMan store resource 536)

Genes assigned to this bin (3):
- csav3_5g032350
- csav3_1g002140
- csav3_6g036160

MapMan bin: Phytohormone action > abscisic acid > transport > abscisic acid transporter (AIT)
Identifier: 11.1.4.1
Parent bin: Phytohormone action > abscisic acid > transport
